7,8-dihydroneopterin triphosphate biosynthesis in Flavobacterium cucumis

Class: Cofactor biosynthesis. Proteins placed by automatic annotation (unreviewed entries).

Sub-pathway: 7,8-dihydroneopterin triphosphate from GTP
Step 1 of 1: GTP cyclohydrolase I (EC 3.5.4.16). Genes: folE (SAMN05443547_1858, A0A1M7ZXY2), folE (SAMN05443547_2105, A0A1M7ZXZ3)
  GTP + H2O = 7,8-dihydroneopterin 3'-triphosphate + formate + H(+) [RHEA:17473]
